Aminoacyl-tRNA synthetases in Parashewanella tropica MEBiC05444

Genome GCF_004358445.1 (Gammaproteobacteria); 20 of 26 orthologous groups present.

- AlaS, Alanyl-tRNA synthetase (COG0013; EC 6.1.1.7): E2H97_RS13075 (WP_133407539.1, 874 aa)
- AsnS, Aspartyl/asparaginyl-tRNA synthetase (COG0017; EC 6.1.1.22): E2H97_RS08265 (WP_133406700.1, 466 aa)
- ArgS, Arginyl-tRNA synthetase (COG0018; EC 6.1.1.19): E2H97_RS02385 (WP_133405642.1, 581 aa)
- AspS, Aspartyl-tRNA synthetase (COG0173; EC 6.1.1.12): E2H97_RS08155 (WP_133406684.1, 593 aa)
- CysS, Cysteinyl-tRNA synthetase (COG0215; EC 6.1.1.16): E2H97_RS06740 (WP_133406433.1, 459 aa)
- GlyS, Glycyl-tRNA synthetase beta subunit (COG0751; EC 6.1.1.14): E2H97_RS00035 (WP_133405225.1, 690 aa)
- GlyQ, Glycyl-tRNA synthetase alpha subunit (COG0752; EC 6.1.1.14): E2H97_RS00040 (WP_121837901.1, 301 aa)
- HisS, Histidyl-tRNA synthetase (COG0124; EC 6.1.1.21): E2H97_RS04380 (WP_133406007.1, 424 aa)
- IleS, Isoleucyl-tRNA synthetase (COG0060; EC 6.1.1.5): E2H97_RS05565 (WP_133406226.1, 940 aa)
- LeuS, Leucyl-tRNA synthetase (COG0495; EC 6.1.1.4): E2H97_RS03880 (WP_133405914.1, 859 aa)
- LysU, Lysyl-tRNA synthetase (class II) (COG1190; EC 6.1.1.6): E2H97_RS02295 (WP_133405628.1, 502 aa)
- MetG, Methionyl-tRNA synthetase (COG0143; EC 6.1.1.10): E2H97_RS10580 (WP_281279962.1, 683 aa)
- PheS, Phenylalanyl-tRNA synthetase alpha subunit (COG0016; EC 6.1.1.20): E2H97_RS09765 (WP_133406961.1, 326 aa)
- PheT, Phenylalanyl-tRNA synthetase beta subunit (COG0072; EC 6.1.1.20): E2H97_RS09760 (WP_133406960.1, 795 aa)
- ProS, Prolyl-tRNA synthetase (COG0442; EC 6.1.1.15): E2H97_RS06575 (WP_133406400.1, 567 aa)
- SerS, Seryl-tRNA synthetase (COG0172; EC 6.1.1.11): E2H97_RS08870 (WP_133406808.1, 428 aa)
- TrpS, Tryptophanyl-tRNA synthetase (COG0180; EC 6.1.1.2): E2H97_RS01860 (WP_133405546.1, 332 aa)
- TyrS, Tyrosyl-tRNA synthetase (COG0162; EC 6.1.1.1): E2H97_RS05085 (WP_133406138.1, 398 aa)
- ThrS, Threonyl-tRNA synthetase (COG0441; EC 6.1.1.3): E2H97_RS09805 (WP_133406967.1, 642 aa)
- ValS, Valyl-tRNA synthetase (COG0525; EC 6.1.1.9): E2H97_RS03060 (WP_133405768.1, 953 aa)
Not found in this genome: GatA (COG0154), GatB (COG0064), GatC (COG0721), GRS1 (COG0423), LysS (COG1384), SepRS (COG2024)
